Adenosylcobalamin biosynthesis in Bacillus methanolicus MGA3

Class: Cofactor biosynthesis. Proteins placed by automatic annotation (unreviewed entries).

Sub-pathway: adenosylcobalamin from cob(II)yrinate a,c-diamide
Step 2 of 7: corrinoid adenosyltransferase (EC 2.5.1.17). Genes: yvqK (BMMGA3_01220, I3E3T8)
  2 cob(II)yrinate a,c diamide + reduced [electron-transfer flavoprotein] + 2 ATP = 2 adenosylcob(III)yrinate a,c-diamide + 2 triphosphate + oxidized [electron-transfer flavoprotein] + 3 H(+) [RHEA:11528]
  2 cob(II)alamin + reduced [electron-transfer flavoprotein] + 2 ATP = 2 adenosylcob(III)alamin + 2 triphosphate + oxidized [electron-transfer flavoprotein] + 3 H(+) [RHEA:28671]
Step 5 of 7: adenosylcobinamide-phosphate guanylyltransferase (EC 2.7.7.62); adenosylcobinamide kinase (EC 2.7.1.156). Genes: cobU (BMMGA3_01195, I3E3U3)
  adenosylcob(III)inamide phosphate + GTP + H(+) = adenosylcob(III)inamide-GDP + diphosphate [RHEA:22712]
  adenosylcob(III)inamide + GTP = adenosylcob(III)inamide phosphate + GDP + H(+) [RHEA:15765]
  adenosylcob(III)inamide + ATP = adenosylcob(III)inamide phosphate + ADP + H(+) [RHEA:15769]
Step 7 of 7: adenosylcobinamide-GDP ribazoletransferase (EC 2.7.8.26). Genes: cobS (BMMGA3_01205, I3E3U1)
  alpha-ribazole 5'-phosphate + adenosylcob(III)inamide-GDP = adenosylcob(III)alamin 5'-phosphate + GMP + H(+) [RHEA:23560]
  alpha-ribazole + adenosylcob(III)inamide-GDP = adenosylcob(III)alamin + GMP + H(+) [RHEA:16049]

Not placed at a step:
Member: threonine-phosphate decarboxylase (EC 4.1.1.81). Genes: BMMGA3_01190 (I3E3U4)
  O-phospho-L-threonine + H(+) = (R)-1-aminopropan-2-yl phosphate + CO2 [RHEA:11492]
Other members. Genes: BMMGA3_01215 (I3E3T9), cobQ (BMMGA3_01200, I3E3U2), cobD (BMMGA3_01185, I3E3U5)
